Organism: Geodermatophilus poikilotrophus. Proteins placed by automatic annotation (unreviewed entries).

Sub-pathway: UDP-N-acetyl-alpha-D-glucosamine from N-acetyl-alpha-D-glucosamine 1-phosphate
Step 1 of 1: UDP-N-acetylglucosamine diphosphorylase (EC 2.7.7.23); glucosamine-1-phosphate N-acetyltransferase (EC 2.3.1.157). Genes: glmU (SAMN04488546_2445, A0A1I0EL49)
  N-acetyl-alpha-D-glucosamine 1-phosphate + UTP + H(+) = UDP-N-acetyl-alpha-D-glucosamine + diphosphate [RHEA:13509]
  alpha-D-glucosamine 1-phosphate + acetyl-CoA = N-acetyl-alpha-D-glucosamine 1-phosphate + CoA + H(+) [RHEA:13725]

Pathway: UDP-N-acetyl-alpha-D-glucosamine biosynthesis (nucleotide-sugar biosynthesis) in Geodermatophilus poikilotrophus.
